D-ribose degradation in Corynebacterium poyangense

Class: Carbohydrate metabolism. Proteins placed by automatic annotation (unreviewed entries).

Sub-pathway: D-ribose 5-phosphate from beta-D-ribopyranose
Step 1 of 2: D-ribose pyranase (EC 5.4.99.62). Genes: rbsD (GP475_11465, A0A7H0SRK4)
  beta-D-ribopyranose = beta-D-ribofuranose [RHEA:25432]
Step 2 of 2: ribokinase (EC 2.7.1.15). Genes: rbsK (GP475_08480, A0A7H0SQ42)
  D-ribose + ATP = D-ribose 5-phosphate + ADP + H(+) [RHEA:13697]
